# Glycerolipid metabolism - Finegoldia magna
KEGG pathway fma00561
Organism: Finegoldia magna (Prokaryotes > Bacteria > other Bacillota > Finegoldia)
The steps and any description are KEGG's general ones. This genome's genes are matched to them by orthology.
Class: Metabolism > Lipid metabolism

Reactions:
* 1-Acyl-sn-glycerol 3-phosphate => Phosphatidate. Phosphatidate + CoA <=> 1-Acyl-sn-glycerol 3-phosphate + Acyl-CoA (R02241, EC 2.3.1.51). Catalysed by 1-acyl-sn-glycerol-3-phosphate acyltransferase: FMG_0827.
* Acyl phosphate + sn-Glycerol 3-phosphate => 1-Acyl-sn-glycerol 3-phosphate. Acyl phosphate + sn-Glycerol 3-phosphate <=> 1-Acyl-sn-glycerol 3-phosphate + Orthophosphate (R12241, EC 2.3.1.275). Catalysed by acyl phosphate:glycerol-3-phosphate acyltransferase: FMG_0853.
* 1,2-Diacyl-sn-glycerol => Phosphatidate. ATP + 1,2-Diacyl-sn-glycerol <=> ADP + Phosphatidate (R02240, EC 2.7.1.107). Catalysed by diacylglycerol kinase (ATP): FMG_0734; diacylglycerol kinase (ATP): FMG_1022.
* 1,2-Diacyl-sn-glycerol => 1,2-Diacyl-3-alpha-D-glucosyl-sn-glycerol. UDP-glucose + 1,2-Diacyl-sn-glycerol <=> UDP + 1,2-Diacyl-3-alpha-D-glucosyl-sn-glycerol (R10850, EC 2.4.1.337). Catalysed by 1,2-diacylglycerol 3-alpha-glucosyltransferase: FMG_0876.
* 1,2-Diacyl-3-alpha-D-glucosyl-sn-glycerol => alpha-Kojibiosyldiacylglycerol. UDP-glucose + 1,2-Diacyl-3-alpha-D-glucosyl-sn-glycerol <=> UDP + alpha-Kojibiosyldiacylglycerol (R05164, EC 2.4.1.208). Catalysed by 1,2-diacylglycerol-3-alpha-glucose alpha-1,2-glucosyltransferase: FMG_0874.
* Glycerone => Glycerone phosphate. Phosphoenolpyruvate + Glycerone <=> Pyruvate + Glycerone phosphate (R01012, EC 2.7.1.121). Catalysed by phosphoenolpyruvate---glycerone phosphotransferase subunit DhaL: FMG_1324.
* D-Glyceraldehyde <=> D-Glycerate. D-Glyceraldehyde + NAD+ + H2O <=> D-Glycerate + NADH + H+ (R01752, EC 1.2.1.3). Catalysed by aldehyde dehydrogenase (NAD+): FMG_1327.
* D-Glycerate => 2-Phospho-D-glycerate. D-Glycerate + ATP <=> 2-Phospho-D-glycerate + ADP (R08572, EC 2.7.1.165). Catalysed by glycerate 2-kinase: FMG_0243.
* Acyl-[acyl-carrier protein] => Acyl phosphate. Acyl-[acyl-carrier protein] + Orthophosphate <=> Acyl phosphate + Acyl-carrier protein (R12240, EC 2.3.1.274). Catalysed by phosphate acyltransferase: FMG_0850.
